L-tyrosine biosynthesis in Eisenbergiella porci

Class: Amino-acid biosynthesis. Proteins placed by automatic annotation (unreviewed entries).

Sub-pathway: (4-hydroxyphenyl)pyruvate from prephenate (NAD(+) route)
Step 1 of 1: prephenate dehydrogenase (EC 1.3.1.12). Genes: FYJ45_25485 (A0A6N7WPR8)
  prephenate + NAD(+) = 3-(4-hydroxyphenyl)pyruvate + CO2 + NADH [RHEA:13869]
